Pathway: Peptidoglycan biosynthesis - Sporomusa carbonis
KEGG pathway scao00550
Organism: Sporomusa carbonis (Prokaryotes > Bacteria > other Bacillota > Sporomusa)
Derived from the reference map by orthology, which does not show that the pathway is active here.
Class: Metabolism > Glycan biosynthesis and metabolism

Peptidoglycan is a macromolecule made of long aminosugar strands cross-linked by short peptides. It forms the cell wall in bacteria surrounding the cytoplasmic membrane. The glycan strands are typically comprised of repeating N-acetylglucosamine (GlcNAc) and N-acetylmuramic acid (MurNAc) disaccharides. Each MurNAc is linked to a peptide of three to five amino acid residues. Disaccharide subunits are first assembled on the cytoplasmic side of the bacterial membrane on a polyisoprenoid anchor (lipid I and II). Polymerization of disaccharide subunits by transglycosylases and cross-linking of glycan strands by transpeptidases occur on the other side of the membrane. Bacterial cell wall biosynthesis inhibitors form a major class of antibiotics.

Reactions
- UDP-N-acetyl-alpha-D-glucosamine => UDP-N-acetyl-3-(1-carboxyvinyl)-D-glucosamine. Phosphoenolpyruvate + UDP-N-acetyl-alpha-D-glucosamine <=> UDP-N-acetyl-3-(1-carboxyvinyl)-D-glucosamine + Orthophosphate (R00660, EC 2.5.1.7). Catalysed by UDP-N-acetylglucosamine 1-carboxyvinyltransferase: murA1 (SCACP_15250), murAA (SCACP_32980).
- UDP-N-acetyl-3-(1-carboxyvinyl)-D-glucosamine => UDP-N-acetylmuramate. UDP-N-acetylmuramate + NAD+ <=> UDP-N-acetyl-3-(1-carboxyvinyl)-D-glucosamine + NADH + H+ (R03191, EC 1.3.1.98). Catalysed by UDP-N-acetylmuramate dehydrogenase: murB (SCACP_22760).
- UDP-N-acetylmuramate => UDP-N-acetylmuramoyl-L-alanine. ATP + UDP-N-acetylmuramate + L-Alanine <=> ADP + Orthophosphate + UDP-N-acetylmuramoyl-L-alanine (R03193, EC 6.3.2.8). Catalysed by UDP-N-acetylmuramate--alanine ligase: murC (SCACP_15240).
- UDP-N-acetylmuramoyl-L-alanine => UDP-N-acetylmuramoyl-L-alanyl-D-glutamate. ATP + UDP-N-acetylmuramoyl-L-alanine + D-Glutamate <=> ADP + Orthophosphate + UDP-N-acetylmuramoyl-L-alanyl-D-glutamate (R02783, EC 6.3.2.9). Catalysed by UDP-N-acetylmuramoylalanine--D-glutamate ligase: murD (SCACP_15210).
- UDP-N-acetylmuramoyl-L-alanyl-gamma-D-glutamyl-L-lysine + D-Alanyl-D-alanine => UDPMurNAc(oyl-L-Ala-D-gamma-Glu-L-Lys-D-Ala-D-Ala). ATP + UDP-N-acetylmuramoyl-L-alanyl-gamma-D-glutamyl-L-lysine + D-Alanyl-D-alanine <=> ADP + Orthophosphate + UDPMurNAc(oyl-L-Ala-D-gamma-Glu-L-Lys-D-Ala-D-Ala) (R04573, EC 6.3.2.10). Catalysed by UDP-N-acetylmuramoyl-tripeptide--D-alanyl-D-alanine ligase: murF (SCACP_15190).
- UDPMurNAc(oyl-L-Ala-D-gamma-Glu-L-Lys-D-Ala-D-Ala) + di-trans,poly-cis-Undecaprenyl phosphate => MurAc(oyl-L-Ala-D-gamma-Glu-L-Lys-D-Ala-D-Ala)-diphospho-undecaprenol. UDPMurNAc(oyl-L-Ala-D-gamma-Glu-L-Lys-D-Ala-D-Ala) + di-trans,poly-cis-Undecaprenyl phosphate <=> UMP + MurAc(oyl-L-Ala-D-gamma-Glu-L-Lys-D-Ala-D-Ala)-diphospho-undecaprenol (R05629, EC 2.7.8.13). Catalysed by phospho-N-acetylmuramoyl-pentapeptide-transferase: mraY (SCACP_15200).
- MurAc(oyl-L-Ala-D-gamma-Glu-L-Lys-D-Ala-D-Ala)-diphospho-undecaprenol => Undecaprenyl-diphospho-N-acetylmuramoyl-(N-acetylglucosamine)-L-alanyl-gamma-D-glutamyl-L-lysyl-D-alanyl-D-alanine. MurAc(oyl-L-Ala-D-gamma-Glu-L-Lys-D-Ala-D-Ala)-diphospho-undecaprenol + UDP-N-acetyl-alpha-D-glucosamine <=> Undecaprenyl-diphospho-N-acetylmuramoyl-(N-acetylglucosamine)-L-alanyl-gamma-D-glutamyl-L-lysyl-D-alanyl-D-alanine + UDP (R05662, EC 2.4.1.227). Catalysed by UDP-N-acetylglucosamine--N-acetylmuramyl-(pentapeptide) pyrophosphoryl-undecaprenol N-acetylglucosamine transferase: murG_1 (SCACP_15230).
- UDP-N-acetylmuramoyl-L-alanyl-D-glutamate => UDP-N-acetylmuramoyl-L-alanyl-gamma-D-glutamyl-meso-2,6-diaminopimelate. ATP + UDP-N-acetylmuramoyl-L-alanyl-D-glutamate + meso-2,6-Diaminoheptanedioate <=> ADP + Orthophosphate + UDP-N-acetylmuramoyl-L-alanyl-gamma-D-glutamyl-meso-2,6-diaminopimelate (R02788, EC 6.3.2.13). Catalysed by UDP-N-acetylmuramoyl-L-alanyl-D-glutamate--2,6-diaminopimelate ligase: murE_1 (SCACP_02990), murE_2 (SCACP_15180).
- UDP-N-acetylmuramoyl-L-alanyl-gamma-D-glutamyl-meso-2,6-diaminopimelate + D-Alanyl-D-alanine => UDP-N-acetylmuramoyl-L-alanyl-D-glutamyl-6-carboxy-L-lysyl-D-alanyl-D-alanine. ATP + UDP-N-acetylmuramoyl-L-alanyl-gamma-D-glutamyl-meso-2,6-diaminopimelate + D-Alanyl-D-alanine <=> ADP + Orthophosphate + UDP-N-acetylmuramoyl-L-alanyl-D-glutamyl-6-carboxy-L-lysyl-D-alanyl-D-alanine (R04617, EC 6.3.2.10). Catalysed by UDP-N-acetylmuramoyl-tripeptide--D-alanyl-D-alanine ligase: murF.
- UDP-N-acetylmuramoyl-L-alanyl-D-glutamyl-6-carboxy-L-lysyl-D-alanyl-D-alanine + di-trans,poly-cis-Undecaprenyl phosphate => Undecaprenyl-diphospho-N-acetylmuramoyl-L-alanyl-D-glutamyl-meso-2,6-diaminopimeloyl-D-alanyl-D-alanine. UDP-N-acetylmuramoyl-L-alanyl-D-glutamyl-6-carboxy-L-lysyl-D-alanyl-D-alanine + di-trans,poly-cis-Undecaprenyl phosphate <=> UMP + Undecaprenyl-diphospho-N-acetylmuramoyl-L-alanyl-D-glutamyl-meso-2,6-diaminopimeloyl-D-alanyl-D-alanine (R05630, EC 2.7.8.13). Catalysed by phospho-N-acetylmuramoyl-pentapeptide-transferase: mraY.
- Undecaprenyl-diphospho-N-acetylmuramoyl-L-alanyl-D-glutamyl-meso-2,6-diaminopimeloyl-D-alanyl-D-alanine => Undecaprenyl-diphospho-N-acetylmuramoyl-(N-acetylglucosamine)-L-alanyl-D-glutamyl-meso-2,6-diaminopimeloyl-D-alanyl-D-alanine. Undecaprenyl-diphospho-N-acetylmuramoyl-L-alanyl-D-glutamyl-meso-2,6-diaminopimeloyl-D-alanyl-D-alanine + UDP-N-acetyl-alpha-D-glucosamine <=> Undecaprenyl-diphospho-N-acetylmuramoyl-(N-acetylglucosamine)-L-alanyl-D-glutamyl-meso-2,6-diaminopimeloyl-D-alanyl-D-alanine + UDP (R05032, EC 2.4.1.227). Catalysed by UDP-N-acetylglucosamine--N-acetylmuramyl-(pentapeptide) pyrophosphoryl-undecaprenol N-acetylglucosamine transferase: murG_1.
- UDP-N-acetyl-3-(1-carboxyvinyl)-D-glucosamine => UDP-N-acetylmuramate. UDP-N-acetylmuramate + NADP+ <=> UDP-N-acetyl-3-(1-carboxyvinyl)-D-glucosamine + NADPH + H+ (R03192, EC 1.3.1.98). Catalysed by UDP-N-acetylmuramate dehydrogenase: murB.
- D-Alanine <=> D-Alanyl-D-alanine. ATP + 2 D-Alanine <=> ADP + Orthophosphate + D-Alanyl-D-alanine (R01150, EC 6.3.2.4). Catalysed by D-alanine-D-alanine ligase: ddlB (SCACP_15260), ddlA (SCACP_36300).
- trans,trans-Farnesyl diphosphate => di-trans,poly-cis-Undecaprenyl diphosphate. trans,trans-Farnesyl diphosphate + 8 Isopentenyl diphosphate <=> di-trans,poly-cis-Undecaprenyl diphosphate + 8 Diphosphate (R06447, EC 2.5.1.31). Catalysed by undecaprenyl diphosphate synthase: uppS (SCACP_16490).
- di-trans,poly-cis-Undecaprenyl diphosphate => di-trans,poly-cis-Undecaprenyl phosphate. di-trans,poly-cis-Undecaprenyl diphosphate + H2O <=> di-trans,poly-cis-Undecaprenyl phosphate + Orthophosphate (R05627, EC 3.6.1.27). Catalysed by undecaprenyl-diphosphatase: uppP (SCACP_04010); undecaprenyl-diphosphatase: bcrC_1 (SCACP_27770), bcrC_2 (SCACP_28020).

Other genes on the map
- pbpF (SCACP_20050): (GenBank) Penicillin-binding protein 1F [K05366; EC 2.4.99.28, 3.4.16.4]
- ftsW_1 (SCACP_15220): (GenBank) putative peptidoglycan glycosyltransferase FtsW [K03588; EC 2.4.99.28]
- ftsW_2 (SCACP_40120): (GenBank) putative peptidoglycan glycosyltransferase FtsW [K03588; EC 2.4.99.28]
- mrdB (SCACP_13630): (GenBank) Peptidoglycan glycosyltransferase MrdB [K05837; EC 2.4.99.28]
- mrdA_2 (SCACP_13580): (GenBank) Peptidoglycan D,D-transpeptidase MrdA [K05515; EC 3.4.16.4]
- mrdA_3 (SCACP_29020): (GenBank) Peptidoglycan D,D-transpeptidase MrdA [K05515; EC 3.4.16.4]
- mrdA_4 (SCACP_37930): (GenBank) Peptidoglycan D,D-transpeptidase MrdA [K05515; EC 3.4.16.4]
- spoVD_1 (SCACP_01360): (GenBank) Stage V sporulation protein D [K08384]
- spoVD_2 (SCACP_15170): (GenBank) Stage V sporulation protein D [K08384]
- spoVD_3 (SCACP_19510): (GenBank) Stage V sporulation protein D [K08384]
- pbpA_2 (SCACP_17980): (GenBank) Penicillin-binding protein A [K05364]
- SCACP_01460: hypothetical protein [K07258; EC 3.4.16.4]
- dacB (SCACP_18890): (GenBank) D-alanyl-D-alanine carboxypeptidase DacB [K07258; EC 3.4.16.4]
- dacF (SCACP_19100): (GenBank) D-alanyl-D-alanine carboxypeptidase DacF [K07258; EC 3.4.16.4]
